Molybdopterin biosynthesis in Xanthomonas graminis pv. arrhenatheri LMG 727

Class: Cofactor biosynthesis. Proteins placed by automatic annotation (unreviewed entries).

Member: molybdopterin synthase (EC 2.8.1.12). Genes: moaE (XTALMG727_1885, A0A0K2ZPZ1)
  2 [molybdopterin-synthase sulfur-carrier protein]-C-terminal-Gly-aminoethanethioate + cyclic pyranopterin phosphate + H2O = molybdopterin + 2 [molybdopterin-synthase sulfur-carrier protein]-C-terminal Gly-Gly + 2 H(+) [RHEA:26333]
Member: molybdopterin molybdotransferase (EC 2.10.1.1). Genes: XTALMG727_2663 (A0A0K2ZW61)
  adenylyl-molybdopterin + molybdate = Mo-molybdopterin + AMP + H(+) [RHEA:35047]
Member: GTP 3',8-cyclase (EC 4.1.99.22). Genes: moaA (XTALMG727_1889, A0A0K2ZQ01)
  GTP + AH2 + S-adenosyl-L-methionine = (8S)-3',8-cyclo-7,8-dihydroguanosine 5'-triphosphate + 5'-deoxyadenosine + L-methionine + A + H(+) [RHEA:49576]
Member: cyclic pyranopterin monophosphate synthase (EC 4.6.1.17). Genes: moaC (XTALMG727_1887, A0A0K2ZPZ7)
  (8S)-3',8-cyclo-7,8-dihydroguanosine 5'-triphosphate = cyclic pyranopterin phosphate + diphosphate [RHEA:49580]
Other members. Genes: XTALMG727_1886 (A0A0K2ZUH4), moaB (XTALMG727_3231, A0A0K3A5W3)
